Organism: Natronococcus occultus SP4, genome GCF_000328685.1 (Euryarchaeota); 18 of 33 orthologous groups of one pathway present.

- RplA, Ribosomal protein L1 (COG0081): NATOC_RS07835 (WP_015320890.1, 210 aa)
- RplB, Ribosomal protein L2 (COG0090): NATOC_RS16615 (WP_015322639.1, 240 aa)
- RplC, Ribosomal protein L3 (COG0087): NATOC_RS16630 (WP_015322642.1, 339 aa)
- RplD, Ribosomal protein L4 (COG0088): NATOC_RS16625 (WP_015322641.1, 250 aa)
- RplE, Ribosomal protein L5 (COG0094): NATOC_RS16565 (WP_049888956.1, 179 aa)
- RplF, Ribosomal protein L6P/L9E (COG0097): NATOC_RS16550 (WP_015322627.1, 177 aa)
- RplJ, Ribosomal protein L10 (COG0244): NATOC_RS07830 (WP_015320889.1, 347 aa)
- RplK, Ribosomal protein L11 (COG0080): NATOC_RS07870 (WP_015320898.1, 158 aa)
- RplM, Ribosomal protein L13 (COG0102): NATOC_RS08640 (WP_015321051.1, 149 aa)
- RplN, Ribosomal protein L14 (COG0093): NATOC_RS16580 (WP_005559258.1, 132 aa)
- RplO, Ribosomal protein L15 (COG0200): NATOC_RS16520 (WP_015322621.1, 168 aa)
- RplP, Ribosomal protein L16/L10AE (COG0197): NATOC_RS00885 (WP_015319521.1, 176 aa)
- RplR, Ribosomal protein L18 (COG0256): NATOC_RS16535 (WP_015322624.1, 182 aa)
- RplV, Ribosomal protein L22 (COG0091): NATOC_RS16605 (WP_015322637.1, 159 aa)
- RplW, Ribosomal protein L23 (COG0089): NATOC_RS16620 (WP_015322640.1, 84 aa)
- RplX, Ribosomal protein L24 (COG0198): NATOC_RS16575 (WP_015322632.1, 125 aa)
- RpmC, Ribosomal protein L29 (COG0255): NATOC_RS16595 (WP_015322635.1, 79 aa)
- RpmD, Ribosomal protein L30/L7E (COG1841): NATOC_RS16525 (WP_015322622.1, 155 aa)
Not found in this genome: RplI (COG0359), RplL (COG0222), RplQ (COG0203), RplS (COG0335), RplT (COG0292), RplU (COG0261), RplY (COG1825), RpmA (COG0211), RpmB (COG0227), RpmE (COG0254), RpmF (COG0333), RpmG (COG0267), RpmH (COG0230), RpmI (COG0291), RpmJ (COG0257)

Pathway or system: Ribosome 50S subunit.
